One subsystem of EMBL GEMs Nitratireductor basaltis UMTGB225, a genome-scale metabolic model of Nitratireductor basaltis UMTGB225: 23 reactions and 23 genes.
The model file names no subsystems; reactions are grouped by the subsystem or pathway that their identifiers have in BiGG, VMH, KEGG or MetaCyc, so a group may be only a fragment of its pathway.

- L-Aspartate + GTP + IMP → N6-(1,2-Dicarboxyethyl)-AMP + GDP + 2 H+ + Phosphate in the cytosol. Adenylosuccinate synthase (EC 6.3.4.4), encoded by WP_036486490.1.
- N6-(1,2-Dicarboxyethyl)-AMP ⇌ AMP + Fumarate in the cytosol. Adenylsuccinate lyase (EC 4.3.2.2), encoded by WP_036480940.1.
- (S)-2-[5-Amino-1-(5-phospho-D-ribosyl)imidazole-4-carboxamido]succinate ⇌ 5-Amino-1-(5-Phospho-D-ribosyl)imidazole-4-carboxamide + Fumarate in the cytosol. Adenylosuccinate lyase (EC 4.3.2.2), encoded by WP_036480940.1.
- 10-Formyltetrahydrofolate + 5-Amino-1-(5-Phospho-D-ribosyl)imidazole-4-carboxamide ⇌ 5-Formamido-1-(5-phospho-D-ribosyl)imidazole-4-carboxamide + 5,6,7,8-Tetrahydrofolate in the cytosol. Phosphoribosylaminoimidazolecarboxamide formyltransferase (EC 2.1.2.3), encoded by WP_036485608.1.
- H2O + IMP ⇌ 5-Formamido-1-(5-phospho-D-ribosyl)imidazole-4-carboxamide in the cytosol. IMP cyclohydrolase (EC 3.5.4.10), encoded by WP_036485608.1.
- 10-Formyltetrahydrofolate + N1-(5-Phospho-D-ribosyl)glycinamide ⇌ N2-Formyl-N1-(5-phospho-D-ribosyl)glycinamide + H+ + 5,6,7,8-Tetrahydrofolate in the cytosol. Phosphoribosylglycinamide formyltransferase (EC 2.1.2.2), encoded by WP_036481435.1.
- ATP + N2-Formyl-N1-(5-phospho-D-ribosyl)glycinamide + L-Glutamine + H2O → ADP + 2-(Formamido)-N1-(5-phospho-D-ribosyl)acetamidine + L-Glutamate + H+ + Phosphate in the cytosol. Phosphoribosylformylglycinamidine synthase (EC 6.3.5.3), encoded by WP_036480952.1 or WP_036480957.1.
- ATP + 2-(Formamido)-N1-(5-phospho-D-ribosyl)acetamidine → ADP + 5-amino-1-(5-phospho-D-ribosyl)imidazole + 2 H+ + Phosphate in the cytosol. Phosphoribosylaminoimidazole synthase (EC 6.3.3.1), encoded by WP_036481432.1.
- 5-amino-1-(5-phospho-D-ribosyl)imidazole + ATP + Bicarbonate → 5-phosphoribosyl-5-carboxyaminoimidazole + ADP + H+ + Phosphate in the cytosol. Phosphoribosylaminoimidazole carboxylase (EC 6.3.4.18), encoded by WP_051914096.1.
- 5-amino-1-(5-phospho-D-ribosyl)imidazole-4-carboxylate ⇌ 5-phosphoribosyl-5-carboxyaminoimidazole in the cytosol. Phosphoribosylaminoimidazole carboxylase (mutase rxn) (EC 5.4.99.18), encoded by WP_036486425.1 or WP_051914096.1.
- L-Aspartate + Carbamoyl phosphate → N-Carbamoyl-L-aspartate + H+ + Phosphate in the cytosol. Aspartate carbamoyltransferase (EC 2.1.3.2), encoded by WP_036480847.1.
- (S)-Dihydroorotate + H2O ⇌ N-Carbamoyl-L-aspartate + H+ in the cytosol. Dihydroorotase (EC 3.5.2.3), encoded by WP_036479623.1 or WP_036480848.1.
- ATP + L-Glutamine + H2O + UTP → ADP + CTP + L-Glutamate + 2 H+ + Phosphate in the cytosol. CTP synthase (glutamine) (EC 6.3.4.2), encoded by WP_036480379.1.
- (S)-Dihydroorotate + Ubiquinone-8 → Orotate + Ubiquinol-8 in the cytosol. Dihydoorotic acid dehydrogenase (quinone8), no gene assigned.
- Orotidine 5'-phosphate + Diphosphate ⇌ Orotate + 5-Phospho-alpha-D-ribose 1-diphosphate in the cytosol. Orotate phosphoribosyltransferase (EC 2.4.2.10), encoded by WP_036479620.1.
- L-Glutamine + H2O + 5-Phospho-alpha-D-ribose 1-diphosphate → L-Glutamate + Diphosphate + 5-Phospho-beta-D-ribosylamine in the cytosol. Glutamine phosphoribosyldiphosphate amidotransferase (EC 2.4.2.14), encoded by WP_036481524.1.
- ATP + Glycine + 5-Phospho-beta-D-ribosylamine ⇌ ADP + N1-(5-Phospho-D-ribosyl)glycinamide + H+ + Phosphate in the cytosol. Phosphoribosylglycinamide synthase (EC 6.3.4.13), encoded by WP_036481432.1 or WP_036482026.1.
- H2O + IMP + NAD+ → H+ + NADH + Xanthosine 5'-phosphate in the cytosol. IMP dehydrogenase (EC 1.1.1.205), encoded by WP_036479655.1 or WP_036482112.1.
- ATP + Ammonium + Xanthosine 5'-phosphate → AMP + GMP + 2 H+ + Diphosphate in the cytosol. GMP synthase (EC 6.3.5.2), encoded by WP_036482101.1 or WP_036485956.1.
- DATP + GMP ⇌ DADP + GDP in the cytosol. Guanylate kinase  GMPdATP (EC 2.7.4.8), encoded by WP_036481481.1.
- ATP + L-Glutamine + H2O + Xanthosine 5'-phosphate → AMP + L-Glutamate + GMP + 2 H+ + Diphosphate in the cytosol. GMP synthase (EC 6.3.5.2), encoded by WP_036482101.1 or WP_036485956.1.
- H+ + Orotidine 5'-phosphate → CO2 + UMP in the cytosol. Orotidine-5'-phosphate decarboxylase (EC 4.1.1.23), encoded by WP_036485201.1.
- 5-amino-1-(5-phospho-D-ribosyl)imidazole-4-carboxylate + L-Aspartate + ATP → (S)-2-[5-Amino-1-(5-phospho-D-ribosyl)imidazole-4-carboxamido]succinate + ADP + H+ + Phosphate in the cytosol. Phosphoribosylaminoimidazolesuccinocarboxamide synthase (EC 6.3.2.6), encoded by WP_036484154.1.

Subsystem: Purine and Pyrimidine Biosynthesis